Organism: Homo sapiens

Predicted complexes listed under this subunit:
SOD3, [this subunit] [hu.MAP3]
NDUFC2, [this subunit] [hu.MAP2]
SOD3, ABCC10, [this subunit] [hu.MAP3]
NDUFC2, [this subunit], NDUFAF1 [hu.MAP2]
SOD3, ABCC10, [this subunit], COA1 [hu.MAP3]
[this subunit], ACAD9, NDUFAF1 [hu.MAP, hu.MAP2]
NDUFC2, TMEM126B, [this subunit], ACAD9, NDUFAF4, NDUFAF1 [hu.MAP2]

Subunit: ECSIT